Glycerophospholipid metabolism in Acinetobacter nectaris CIP 110549

Class: Membrane lipid metabolism. Proteins placed by automatic annotation (unreviewed entries).

Member: glycerol-3-phosphate dehydrogenase [NAD(P)(+)] (EC 1.1.1.94); glycerol-3-phosphate dehydrogenase (NAD(+)) (EC 1.1.1.8). Genes: gpsA (P256_00595, V2TV98)
  sn-glycerol 3-phosphate + NAD(+) = dihydroxyacetone phosphate + NADH + H(+) [RHEA:11092]
  sn-glycerol 3-phosphate + NADP(+) = dihydroxyacetone phosphate + NADPH + H(+) [RHEA:11096]
